Organism: Homo sapiens
Evidence: text mining, prediction, high-throughput screens or automatic expansion of pathway diagrams; not curated as such by hand

Text-mined or predicted regulation:
1. MAPK14 (Mitogen-activated protein kinase 14) acts on [this gene product] [NetworKIN; PMID 17570479]
2. Transcription factors without a cited paper, each regulates transcription of [this gene product]: ARID2, CUX1, ETV4, FOXP2, GFI1B, NR2F2, ZBTB11, ZHX2, ZKSCAN1, ZNF740, ZNF92 [ReMap, DoRothEA confidence D]; CTCF, E2F4, ETS1, FOXA1, STAT1 [PAZAR, DoRothEA confidence D]; EGR1 [HOCOMOCO, PAZAR, DoRothEA confidence C]; ESR1 [ENCODE-proximal, PAZAR, DoRothEA confidence D]; HNF4A [PAZAR, ReMap, DoRothEA confidence B]; RXRA [ARACNe-GTEx, ENCODE-proximal, ReMap, DoRothEA confidence C]; SRF [HOCOMOCO, JASPAR, ReMap, DoRothEA confidence C]; TFAP2C [HOCOMOCO, JASPAR, PAZAR, DoRothEA confidence C]; ZBTB7A [ARACNe-GTEx, ReMap, DoRothEA confidence C]
3. Phosphorylation at Ser34 by MAPK14 [KEA; PMID 17570479]

Target: NR2F6
Identifier: P10588
Protein name: Nuclear receptor subfamily 2 group F member 6